Fatty acid beta-oxidation in Sander lucioperca

Class: Lipid metabolism. Proteins placed by automatic annotation (unreviewed entries).

Member: carnitine O-palmitoyltransferase (EC 2.3.1.21). Genes: ENSSLUG00000000252.1 (A0A8C9WUK8), LOC116061178 (A0A8C9XLQ3), cpt1b (A0A8C9Y032), cpt1a2b (A0A8C9ZQA4)
  (R)-carnitine + hexadecanoyl-CoA = O-hexadecanoyl-(R)-carnitine + CoA [RHEA:12661]
Member: carnitine O-palmitoyltransferase (EC 2.3.1.21); carnitine O-octanoyltransferase (EC 2.3.1.137). Genes: cpt2 (A0A8D0A4U5)
  (R)-carnitine + hexadecanoyl-CoA = O-hexadecanoyl-(R)-carnitine + CoA [RHEA:12661]
  octanoyl-CoA + (R)-carnitine = O-octanoyl-(R)-carnitine + CoA [RHEA:17177]
  4,8-dimethylnonanoyl-CoA + (R)-carnitine = O-4,8-dimethylnonanoyl-(R)-carnitine + CoA [RHEA:44860]
  tetradecanoyl-CoA + (R)-carnitine = O-tetradecanoyl-(R)-carnitine + CoA [RHEA:44832]
  eicosanoyl-CoA + (R)-carnitine = O-eicosanoyl-(R)-carnitine + CoA [RHEA:44844]
  (R)-carnitine + (9Z)-octadecenoyl-CoA = O-(9Z)-octadecenoyl-(R)-carnitine + CoA [RHEA:44856]
  (9Z)-tetradecenoyl-CoA + (R)-carnitine = O-(9Z)-tetradecenoyl-(R)-carnitine + CoA [RHEA:44848]
  (5Z)-tetradecenoyl-CoA + (R)-carnitine = O-(5Z)-tetradecenoyl-(R)-carnitine + CoA [RHEA:44852]
  decanoyl-CoA + (R)-carnitine = O-decanoyl-(R)-carnitine + CoA [RHEA:44828]
  (R)-carnitine + octadecanoyl-CoA = O-octadecanoyl-(R)-carnitine + CoA [RHEA:44840]
  dodecanoyl-CoA + (R)-carnitine = O-dodecanoyl-R-carnitine + CoA [RHEA:40279]
Member: carnitine O-palmitoyltransferase (EC 2.3.1.21). Genes: LOC116061178 (A0A8C9XLT5)
  (R)-carnitine + hexadecanoyl-CoA = O-hexadecanoyl-(R)-carnitine + CoA [RHEA:12661]
  4,8-dimethylnonanoyl-CoA + (R)-carnitine = O-4,8-dimethylnonanoyl-(R)-carnitine + CoA [RHEA:44860]
Member: enoyl-CoA hydratase (EC 4.2.1.17); long-chain-3-hydroxyacyl-CoA dehydrogenase (EC 1.1.1.211). Genes: hadhaa (A0A8C9WU95)
  a (3S)-3-hydroxyacyl-CoA = a (2E)-enoyl-CoA + H2O [RHEA:16105]
  a 4-saturated-(3S)-3-hydroxyacyl-CoA = a (3E)-enoyl-CoA + H2O [RHEA:20724]
  (3S)-hydroxyhexadecanoyl-CoA + NAD(+) = 3-oxohexadecanoyl-CoA + NADH + H(+) [RHEA:31159]
  (3S)-hydroxydecanoyl-CoA + NAD(+) = 3-oxodecanoyl-CoA + NADH + H(+) [RHEA:31187]
  (3S)-hydroxyhexadecanoyl-CoA = (2E)-hexadecenoyl-CoA + H2O [RHEA:31163]
  (3S)-hydroxyoctanoyl-CoA + NAD(+) = 3-oxooctanoyl-CoA + NADH + H(+) [RHEA:31195]
  (3S)-3-hydroxydodecanoyl-CoA = (2E)-dodecenoyl-CoA + H2O [RHEA:31075]
  (3S)-3-hydroxydodecanoyl-CoA + NAD(+) = 3-oxododecanoyl-CoA + NADH + H(+) [RHEA:31179]
  (3S)-hydroxytetradecanoyl-CoA + NAD(+) = 3-oxotetradecanoyl-CoA + NADH + H(+) [RHEA:31167]
  (3S)-hydroxyoctanoyl-CoA = (2E)-octenoyl-CoA + H2O [RHEA:31199]
  1'-[1,2-di-(9Z,12Z-octadecadienoyl)-sn-glycero-3-phospho]-3'-[1-(9Z,12Z-octadecadienoyl)-sn-glycero-3-phospho]-glycerol + hexadecanoyl-CoA = 1'-[1,2-di-(9Z,12Z-octadecadienoyl)-sn-glycero-3-phospho]-3'-[1-(9Z,12Z-octadecadienoyl)-2-hexadecanoyl-sn-glycero-3-phospho]-glycerol + CoA [RHEA:43680]
  1'-[1,2-di-(9Z,12Z-octadecadienoyl)-sn-glycero-3-phospho]-3'-[1-(9Z,12Z-octadecadienoyl)-sn-glycero-3-phospho]-glycerol + (9Z)-octadecenoyl-CoA = 1'-[1,2-di-(9Z,12Z-octadecadienoyl)-sn-glycero-3-phospho]-3'-[1-(9Z,12Z-octadecadienoyl)-2-(9Z-octadecenoyl)-sn-glycero-3-phospho]-glycerol + CoA [RHEA:43676]
  a long-chain (3S)-3-hydroxy fatty acyl-CoA + NAD(+) = a long-chain 3-oxo-fatty acyl-CoA + NADH + H(+) [RHEA:52656]
  1'-[1,2-di-(9Z,12Z-octadecadienoyl)-sn-glycero-3-phospho]-3'-[1-(9Z,12Z-octadecadienoyl)-sn-glycero-3-phospho]-glycerol + (9Z,12Z)-octadecadienoyl-CoA = 1',3'-bis-[1,2-di-(9Z,12Z-octadecadienoyl)-sn-glycero-3-phospho]-glycerol + CoA [RHEA:43672]
Member: enoyl-CoA hydratase (EC 4.2.1.17); long-chain-3-hydroxyacyl-CoA dehydrogenase (EC 1.1.1.211). Genes: hadhab (A0A8C9Z400), hadhaa (A0A8D0CPD3)
  a (3S)-3-hydroxyacyl-CoA = a (2E)-enoyl-CoA + H2O [RHEA:16105]
  a 4-saturated-(3S)-3-hydroxyacyl-CoA = a (3E)-enoyl-CoA + H2O [RHEA:20724]
  (3S)-hydroxyhexadecanoyl-CoA + NAD(+) = 3-oxohexadecanoyl-CoA + NADH + H(+) [RHEA:31159]
  (3S)-hydroxydecanoyl-CoA + NAD(+) = 3-oxodecanoyl-CoA + NADH + H(+) [RHEA:31187]
  (3S)-hydroxyhexadecanoyl-CoA = (2E)-hexadecenoyl-CoA + H2O [RHEA:31163]
  (3S)-hydroxyoctanoyl-CoA + NAD(+) = 3-oxooctanoyl-CoA + NADH + H(+) [RHEA:31195]
  (3S)-3-hydroxydodecanoyl-CoA = (2E)-dodecenoyl-CoA + H2O [RHEA:31075]
  (3S)-hydroxyoctanoyl-CoA = (2E)-octenoyl-CoA + H2O [RHEA:31199]
  (3S)-hydroxytetradecanoyl-CoA + NAD(+) = 3-oxotetradecanoyl-CoA + NADH + H(+) [RHEA:31167]
  (3S)-3-hydroxydodecanoyl-CoA + NAD(+) = 3-oxododecanoyl-CoA + NADH + H(+) [RHEA:31179]
  1'-[1,2-di-(9Z,12Z-octadecadienoyl)-sn-glycero-3-phospho]-3'-[1-(9Z,12Z-octadecadienoyl)-sn-glycero-3-phospho]-glycerol + (9Z)-octadecenoyl-CoA = 1'-[1,2-di-(9Z,12Z-octadecadienoyl)-sn-glycero-3-phospho]-3'-[1-(9Z,12Z-octadecadienoyl)-2-(9Z-octadecenoyl)-sn-glycero-3-phospho]-glycerol + CoA [RHEA:43676]
  1'-[1,2-di-(9Z,12Z-octadecadienoyl)-sn-glycero-3-phospho]-3'-[1-(9Z,12Z-octadecadienoyl)-sn-glycero-3-phospho]-glycerol + hexadecanoyl-CoA = 1'-[1,2-di-(9Z,12Z-octadecadienoyl)-sn-glycero-3-phospho]-3'-[1-(9Z,12Z-octadecadienoyl)-2-hexadecanoyl-sn-glycero-3-phospho]-glycerol + CoA [RHEA:43680]
  1'-[1,2-di-(9Z,12Z-octadecadienoyl)-sn-glycero-3-phospho]-3'-[1-(9Z,12Z-octadecadienoyl)-sn-glycero-3-phospho]-glycerol + (9Z,12Z)-octadecadienoyl-CoA = 1',3'-bis-[1,2-di-(9Z,12Z-octadecadienoyl)-sn-glycero-3-phospho]-glycerol + CoA [RHEA:43672]
  a long-chain (3S)-3-hydroxy fatty acyl-CoA + NAD(+) = a long-chain 3-oxo-fatty acyl-CoA + NADH + H(+) [RHEA:52656]
Member: enoyl-CoA hydratase (EC 4.2.1.17); long-chain-3-hydroxyacyl-CoA dehydrogenase (EC 1.1.1.211). Genes: hadhab (A0A8C9YW85)
  a (3S)-3-hydroxyacyl-CoA = a (2E)-enoyl-CoA + H2O [RHEA:16105]
  a 4-saturated-(3S)-3-hydroxyacyl-CoA = a (3E)-enoyl-CoA + H2O [RHEA:20724]
  (3S)-hydroxyhexadecanoyl-CoA + NAD(+) = 3-oxohexadecanoyl-CoA + NADH + H(+) [RHEA:31159]
  (3S)-hydroxydecanoyl-CoA + NAD(+) = 3-oxodecanoyl-CoA + NADH + H(+) [RHEA:31187]
  (3S)-hydroxyhexadecanoyl-CoA = (2E)-hexadecenoyl-CoA + H2O [RHEA:31163]
  (3S)-hydroxyoctanoyl-CoA + NAD(+) = 3-oxooctanoyl-CoA + NADH + H(+) [RHEA:31195]
  (3S)-3-hydroxydodecanoyl-CoA = (2E)-dodecenoyl-CoA + H2O [RHEA:31075]
  (3S)-hydroxyoctanoyl-CoA = (2E)-octenoyl-CoA + H2O [RHEA:31199]
  (3S)-3-hydroxydodecanoyl-CoA + NAD(+) = 3-oxododecanoyl-CoA + NADH + H(+) [RHEA:31179]
  (3S)-hydroxytetradecanoyl-CoA + NAD(+) = 3-oxotetradecanoyl-CoA + NADH + H(+) [RHEA:31167]
  1'-[1,2-di-(9Z,12Z-octadecadienoyl)-sn-glycero-3-phospho]-3'-[1-(9Z,12Z-octadecadienoyl)-sn-glycero-3-phospho]-glycerol + (9Z)-octadecenoyl-CoA = 1'-[1,2-di-(9Z,12Z-octadecadienoyl)-sn-glycero-3-phospho]-3'-[1-(9Z,12Z-octadecadienoyl)-2-(9Z-octadecenoyl)-sn-glycero-3-phospho]-glycerol + CoA [RHEA:43676]
  1'-[1,2-di-(9Z,12Z-octadecadienoyl)-sn-glycero-3-phospho]-3'-[1-(9Z,12Z-octadecadienoyl)-sn-glycero-3-phospho]-glycerol + (9Z,12Z)-octadecadienoyl-CoA = 1',3'-bis-[1,2-di-(9Z,12Z-octadecadienoyl)-sn-glycero-3-phospho]-glycerol + CoA [RHEA:43672]
  a long-chain (3S)-3-hydroxy fatty acyl-CoA + NAD(+) = a long-chain 3-oxo-fatty acyl-CoA + NADH + H(+) [RHEA:52656]
  1'-[1,2-di-(9Z,12Z-octadecadienoyl)-sn-glycero-3-phospho]-3'-[1-(9Z,12Z-octadecadienoyl)-sn-glycero-3-phospho]-glycerol + hexadecanoyl-CoA = 1'-[1,2-di-(9Z,12Z-octadecadienoyl)-sn-glycero-3-phospho]-3'-[1-(9Z,12Z-octadecadienoyl)-2-hexadecanoyl-sn-glycero-3-phospho]-glycerol + CoA [RHEA:43680]
Member: enoyl-CoA hydratase (EC 4.2.1.17); long-chain-3-hydroxyacyl-CoA dehydrogenase (EC 1.1.1.211). Genes: hadhab (A0A8C9Z1J7)
  a (3S)-3-hydroxyacyl-CoA = a (2E)-enoyl-CoA + H2O [RHEA:16105]
  a 4-saturated-(3S)-3-hydroxyacyl-CoA = a (3E)-enoyl-CoA + H2O [RHEA:20724]
  (3S)-hydroxyhexadecanoyl-CoA + NAD(+) = 3-oxohexadecanoyl-CoA + NADH + H(+) [RHEA:31159]
  (3S)-hydroxydecanoyl-CoA + NAD(+) = 3-oxodecanoyl-CoA + NADH + H(+) [RHEA:31187]
  (3S)-hydroxyhexadecanoyl-CoA = (2E)-hexadecenoyl-CoA + H2O [RHEA:31163]
  (3S)-hydroxyoctanoyl-CoA + NAD(+) = 3-oxooctanoyl-CoA + NADH + H(+) [RHEA:31195]
  (3S)-hydroxytetradecanoyl-CoA + NAD(+) = 3-oxotetradecanoyl-CoA + NADH + H(+) [RHEA:31167]
  (3S)-3-hydroxydodecanoyl-CoA = (2E)-dodecenoyl-CoA + H2O [RHEA:31075]
  (3S)-3-hydroxydodecanoyl-CoA + NAD(+) = 3-oxododecanoyl-CoA + NADH + H(+) [RHEA:31179]
  (3S)-hydroxyoctanoyl-CoA = (2E)-octenoyl-CoA + H2O [RHEA:31199]
  a long-chain (3S)-3-hydroxy fatty acyl-CoA + NAD(+) = a long-chain 3-oxo-fatty acyl-CoA + NADH + H(+) [RHEA:52656]
  1'-[1,2-di-(9Z,12Z-octadecadienoyl)-sn-glycero-3-phospho]-3'-[1-(9Z,12Z-octadecadienoyl)-sn-glycero-3-phospho]-glycerol + (9Z,12Z)-octadecadienoyl-CoA = 1',3'-bis-[1,2-di-(9Z,12Z-octadecadienoyl)-sn-glycero-3-phospho]-glycerol + CoA [RHEA:43672]
  1'-[1,2-di-(9Z,12Z-octadecadienoyl)-sn-glycero-3-phospho]-3'-[1-(9Z,12Z-octadecadienoyl)-sn-glycero-3-phospho]-glycerol + hexadecanoyl-CoA = 1'-[1,2-di-(9Z,12Z-octadecadienoyl)-sn-glycero-3-phospho]-3'-[1-(9Z,12Z-octadecadienoyl)-2-hexadecanoyl-sn-glycero-3-phospho]-glycerol + CoA [RHEA:43680]
  1'-[1,2-di-(9Z,12Z-octadecadienoyl)-sn-glycero-3-phospho]-3'-[1-(9Z,12Z-octadecadienoyl)-sn-glycero-3-phospho]-glycerol + (9Z)-octadecenoyl-CoA = 1'-[1,2-di-(9Z,12Z-octadecadienoyl)-sn-glycero-3-phospho]-3'-[1-(9Z,12Z-octadecadienoyl)-2-(9Z-octadecenoyl)-sn-glycero-3-phospho]-glycerol + CoA [RHEA:43676]
Member: enoyl-CoA hydratase (EC 4.2.1.17); long-chain-3-hydroxyacyl-CoA dehydrogenase (EC 1.1.1.211). Genes: hadhab (A0A8C9Z0H6)
  a (3S)-3-hydroxyacyl-CoA = a (2E)-enoyl-CoA + H2O [RHEA:16105]
  a 4-saturated-(3S)-3-hydroxyacyl-CoA = a (3E)-enoyl-CoA + H2O [RHEA:20724]
  (3S)-hydroxyhexadecanoyl-CoA + NAD(+) = 3-oxohexadecanoyl-CoA + NADH + H(+) [RHEA:31159]
  (3S)-hydroxydecanoyl-CoA + NAD(+) = 3-oxodecanoyl-CoA + NADH + H(+) [RHEA:31187]
  (3S)-hydroxyhexadecanoyl-CoA = (2E)-hexadecenoyl-CoA + H2O [RHEA:31163]
  (3S)-hydroxyoctanoyl-CoA + NAD(+) = 3-oxooctanoyl-CoA + NADH + H(+) [RHEA:31195]
  (3S)-3-hydroxydodecanoyl-CoA + NAD(+) = 3-oxododecanoyl-CoA + NADH + H(+) [RHEA:31179]
  (3S)-hydroxytetradecanoyl-CoA + NAD(+) = 3-oxotetradecanoyl-CoA + NADH + H(+) [RHEA:31167]
  (3S)-3-hydroxydodecanoyl-CoA = (2E)-dodecenoyl-CoA + H2O [RHEA:31075]
  (3S)-hydroxyoctanoyl-CoA = (2E)-octenoyl-CoA + H2O [RHEA:31199]
  1'-[1,2-di-(9Z,12Z-octadecadienoyl)-sn-glycero-3-phospho]-3'-[1-(9Z,12Z-octadecadienoyl)-sn-glycero-3-phospho]-glycerol + (9Z,12Z)-octadecadienoyl-CoA = 1',3'-bis-[1,2-di-(9Z,12Z-octadecadienoyl)-sn-glycero-3-phospho]-glycerol + CoA [RHEA:43672]
  a long-chain (3S)-3-hydroxy fatty acyl-CoA + NAD(+) = a long-chain 3-oxo-fatty acyl-CoA + NADH + H(+) [RHEA:52656]
  1'-[1,2-di-(9Z,12Z-octadecadienoyl)-sn-glycero-3-phospho]-3'-[1-(9Z,12Z-octadecadienoyl)-sn-glycero-3-phospho]-glycerol + hexadecanoyl-CoA = 1'-[1,2-di-(9Z,12Z-octadecadienoyl)-sn-glycero-3-phospho]-3'-[1-(9Z,12Z-octadecadienoyl)-2-hexadecanoyl-sn-glycero-3-phospho]-glycerol + CoA [RHEA:43680]
  1'-[1,2-di-(9Z,12Z-octadecadienoyl)-sn-glycero-3-phospho]-3'-[1-(9Z,12Z-octadecadienoyl)-sn-glycero-3-phospho]-glycerol + (9Z)-octadecenoyl-CoA = 1'-[1,2-di-(9Z,12Z-octadecadienoyl)-sn-glycero-3-phospho]-3'-[1-(9Z,12Z-octadecadienoyl)-2-(9Z-octadecenoyl)-sn-glycero-3-phospho]-glycerol + CoA [RHEA:43676]
Member: enoyl-CoA hydratase (EC 4.2.1.17); long-chain-3-hydroxyacyl-CoA dehydrogenase (EC 1.1.1.211). Genes: hadhab (A0A8C9YZQ4)
  a (3S)-3-hydroxyacyl-CoA = a (2E)-enoyl-CoA + H2O [RHEA:16105]
  a 4-saturated-(3S)-3-hydroxyacyl-CoA = a (3E)-enoyl-CoA + H2O [RHEA:20724]
  (3S)-hydroxyhexadecanoyl-CoA + NAD(+) = 3-oxohexadecanoyl-CoA + NADH + H(+) [RHEA:31159]
  (3S)-hydroxydecanoyl-CoA + NAD(+) = 3-oxodecanoyl-CoA + NADH + H(+) [RHEA:31187]
  (3S)-hydroxyoctanoyl-CoA + NAD(+) = 3-oxooctanoyl-CoA + NADH + H(+) [RHEA:31195]
  (3S)-hydroxyhexadecanoyl-CoA = (2E)-hexadecenoyl-CoA + H2O [RHEA:31163]
  (3S)-3-hydroxydodecanoyl-CoA = (2E)-dodecenoyl-CoA + H2O [RHEA:31075]
  (3S)-3-hydroxydodecanoyl-CoA + NAD(+) = 3-oxododecanoyl-CoA + NADH + H(+) [RHEA:31179]
  (3S)-hydroxytetradecanoyl-CoA + NAD(+) = 3-oxotetradecanoyl-CoA + NADH + H(+) [RHEA:31167]
  (3S)-hydroxyoctanoyl-CoA = (2E)-octenoyl-CoA + H2O [RHEA:31199]
  1'-[1,2-di-(9Z,12Z-octadecadienoyl)-sn-glycero-3-phospho]-3'-[1-(9Z,12Z-octadecadienoyl)-sn-glycero-3-phospho]-glycerol + (9Z,12Z)-octadecadienoyl-CoA = 1',3'-bis-[1,2-di-(9Z,12Z-octadecadienoyl)-sn-glycero-3-phospho]-glycerol + CoA [RHEA:43672]
  a long-chain (3S)-3-hydroxy fatty acyl-CoA + NAD(+) = a long-chain 3-oxo-fatty acyl-CoA + NADH + H(+) [RHEA:52656]
  1'-[1,2-di-(9Z,12Z-octadecadienoyl)-sn-glycero-3-phospho]-3'-[1-(9Z,12Z-octadecadienoyl)-sn-glycero-3-phospho]-glycerol + (9Z)-octadecenoyl-CoA = 1'-[1,2-di-(9Z,12Z-octadecadienoyl)-sn-glycero-3-phospho]-3'-[1-(9Z,12Z-octadecadienoyl)-2-(9Z-octadecenoyl)-sn-glycero-3-phospho]-glycerol + CoA [RHEA:43676]
  1'-[1,2-di-(9Z,12Z-octadecadienoyl)-sn-glycero-3-phospho]-3'-[1-(9Z,12Z-octadecadienoyl)-sn-glycero-3-phospho]-glycerol + hexadecanoyl-CoA = 1'-[1,2-di-(9Z,12Z-octadecadienoyl)-sn-glycero-3-phospho]-3'-[1-(9Z,12Z-octadecadienoyl)-2-hexadecanoyl-sn-glycero-3-phospho]-glycerol + CoA [RHEA:43680]
Member: enoyl-CoA hydratase (EC 4.2.1.17); long-chain-3-hydroxyacyl-CoA dehydrogenase (EC 1.1.1.211). Genes: hadhab (A0A8C9Z487)
  a (3S)-3-hydroxyacyl-CoA = a (2E)-enoyl-CoA + H2O [RHEA:16105]
  a 4-saturated-(3S)-3-hydroxyacyl-CoA = a (3E)-enoyl-CoA + H2O [RHEA:20724]
  (3S)-hydroxyhexadecanoyl-CoA + NAD(+) = 3-oxohexadecanoyl-CoA + NADH + H(+) [RHEA:31159]
  (3S)-hydroxydecanoyl-CoA + NAD(+) = 3-oxodecanoyl-CoA + NADH + H(+) [RHEA:31187]
  (3S)-hydroxyoctanoyl-CoA + NAD(+) = 3-oxooctanoyl-CoA + NADH + H(+) [RHEA:31195]
  (3S)-hydroxyhexadecanoyl-CoA = (2E)-hexadecenoyl-CoA + H2O [RHEA:31163]
  (3S)-hydroxytetradecanoyl-CoA + NAD(+) = 3-oxotetradecanoyl-CoA + NADH + H(+) [RHEA:31167]
  (3S)-hydroxyoctanoyl-CoA = (2E)-octenoyl-CoA + H2O [RHEA:31199]
  (3S)-3-hydroxydodecanoyl-CoA = (2E)-dodecenoyl-CoA + H2O [RHEA:31075]
  (3S)-3-hydroxydodecanoyl-CoA + NAD(+) = 3-oxododecanoyl-CoA + NADH + H(+) [RHEA:31179]
  a long-chain (3S)-3-hydroxy fatty acyl-CoA + NAD(+) = a long-chain 3-oxo-fatty acyl-CoA + NADH + H(+) [RHEA:52656]
  1'-[1,2-di-(9Z,12Z-octadecadienoyl)-sn-glycero-3-phospho]-3'-[1-(9Z,12Z-octadecadienoyl)-sn-glycero-3-phospho]-glycerol + (9Z,12Z)-octadecadienoyl-CoA = 1',3'-bis-[1,2-di-(9Z,12Z-octadecadienoyl)-sn-glycero-3-phospho]-glycerol + CoA [RHEA:43672]
  1'-[1,2-di-(9Z,12Z-octadecadienoyl)-sn-glycero-3-phospho]-3'-[1-(9Z,12Z-octadecadienoyl)-sn-glycero-3-phospho]-glycerol + hexadecanoyl-CoA = 1'-[1,2-di-(9Z,12Z-octadecadienoyl)-sn-glycero-3-phospho]-3'-[1-(9Z,12Z-octadecadienoyl)-2-hexadecanoyl-sn-glycero-3-phospho]-glycerol + CoA [RHEA:43680]
  1'-[1,2-di-(9Z,12Z-octadecadienoyl)-sn-glycero-3-phospho]-3'-[1-(9Z,12Z-octadecadienoyl)-sn-glycero-3-phospho]-glycerol + (9Z)-octadecenoyl-CoA = 1'-[1,2-di-(9Z,12Z-octadecadienoyl)-sn-glycero-3-phospho]-3'-[1-(9Z,12Z-octadecadienoyl)-2-(9Z-octadecenoyl)-sn-glycero-3-phospho]-glycerol + CoA [RHEA:43676]
Member: enoyl-CoA hydratase (EC 4.2.1.17); long-chain-3-hydroxyacyl-CoA dehydrogenase (EC 1.1.1.211). Genes: hadhab (A0A8C9Z082)
  a (3S)-3-hydroxyacyl-CoA = a (2E)-enoyl-CoA + H2O [RHEA:16105]
  a 4-saturated-(3S)-3-hydroxyacyl-CoA = a (3E)-enoyl-CoA + H2O [RHEA:20724]
  (3S)-hydroxyhexadecanoyl-CoA + NAD(+) = 3-oxohexadecanoyl-CoA + NADH + H(+) [RHEA:31159]
  (3S)-hydroxydecanoyl-CoA + NAD(+) = 3-oxodecanoyl-CoA + NADH + H(+) [RHEA:31187]
  (3S)-hydroxyoctanoyl-CoA + NAD(+) = 3-oxooctanoyl-CoA + NADH + H(+) [RHEA:31195]
  (3S)-hydroxyhexadecanoyl-CoA = (2E)-hexadecenoyl-CoA + H2O [RHEA:31163]
  (3S)-3-hydroxydodecanoyl-CoA + NAD(+) = 3-oxododecanoyl-CoA + NADH + H(+) [RHEA:31179]
  (3S)-hydroxyoctanoyl-CoA = (2E)-octenoyl-CoA + H2O [RHEA:31199]
  (3S)-hydroxytetradecanoyl-CoA + NAD(+) = 3-oxotetradecanoyl-CoA + NADH + H(+) [RHEA:31167]
  (3S)-3-hydroxydodecanoyl-CoA = (2E)-dodecenoyl-CoA + H2O [RHEA:31075]
  a long-chain (3S)-3-hydroxy fatty acyl-CoA + NAD(+) = a long-chain 3-oxo-fatty acyl-CoA + NADH + H(+) [RHEA:52656]
  1'-[1,2-di-(9Z,12Z-octadecadienoyl)-sn-glycero-3-phospho]-3'-[1-(9Z,12Z-octadecadienoyl)-sn-glycero-3-phospho]-glycerol + (9Z,12Z)-octadecadienoyl-CoA = 1',3'-bis-[1,2-di-(9Z,12Z-octadecadienoyl)-sn-glycero-3-phospho]-glycerol + CoA [RHEA:43672]
  1'-[1,2-di-(9Z,12Z-octadecadienoyl)-sn-glycero-3-phospho]-3'-[1-(9Z,12Z-octadecadienoyl)-sn-glycero-3-phospho]-glycerol + (9Z)-octadecenoyl-CoA = 1'-[1,2-di-(9Z,12Z-octadecadienoyl)-sn-glycero-3-phospho]-3'-[1-(9Z,12Z-octadecadienoyl)-2-(9Z-octadecenoyl)-sn-glycero-3-phospho]-glycerol + CoA [RHEA:43676]
  1'-[1,2-di-(9Z,12Z-octadecadienoyl)-sn-glycero-3-phospho]-3'-[1-(9Z,12Z-octadecadienoyl)-sn-glycero-3-phospho]-glycerol + hexadecanoyl-CoA = 1'-[1,2-di-(9Z,12Z-octadecadienoyl)-sn-glycero-3-phospho]-3'-[1-(9Z,12Z-octadecadienoyl)-2-hexadecanoyl-sn-glycero-3-phospho]-glycerol + CoA [RHEA:43680]
Member: enoyl-CoA hydratase (EC 4.2.1.17); long-chain-3-hydroxyacyl-CoA dehydrogenase (EC 1.1.1.211). Genes: hadhab (A0A8C9Z7S9)
  a (3S)-3-hydroxyacyl-CoA = a (2E)-enoyl-CoA + H2O [RHEA:16105]
  a 4-saturated-(3S)-3-hydroxyacyl-CoA = a (3E)-enoyl-CoA + H2O [RHEA:20724]
  (3S)-hydroxyhexadecanoyl-CoA + NAD(+) = 3-oxohexadecanoyl-CoA + NADH + H(+) [RHEA:31159]
  (3S)-hydroxydecanoyl-CoA + NAD(+) = 3-oxodecanoyl-CoA + NADH + H(+) [RHEA:31187]
  (3S)-hydroxyoctanoyl-CoA + NAD(+) = 3-oxooctanoyl-CoA + NADH + H(+) [RHEA:31195]
  (3S)-hydroxyhexadecanoyl-CoA = (2E)-hexadecenoyl-CoA + H2O [RHEA:31163]
  (3S)-hydroxyoctanoyl-CoA = (2E)-octenoyl-CoA + H2O [RHEA:31199]
  (3S)-3-hydroxydodecanoyl-CoA = (2E)-dodecenoyl-CoA + H2O [RHEA:31075]
  (3S)-hydroxytetradecanoyl-CoA + NAD(+) = 3-oxotetradecanoyl-CoA + NADH + H(+) [RHEA:31167]
  (3S)-3-hydroxydodecanoyl-CoA + NAD(+) = 3-oxododecanoyl-CoA + NADH + H(+) [RHEA:31179]
  a long-chain (3S)-3-hydroxy fatty acyl-CoA + NAD(+) = a long-chain 3-oxo-fatty acyl-CoA + NADH + H(+) [RHEA:52656]
  1'-[1,2-di-(9Z,12Z-octadecadienoyl)-sn-glycero-3-phospho]-3'-[1-(9Z,12Z-octadecadienoyl)-sn-glycero-3-phospho]-glycerol + (9Z,12Z)-octadecadienoyl-CoA = 1',3'-bis-[1,2-di-(9Z,12Z-octadecadienoyl)-sn-glycero-3-phospho]-glycerol + CoA [RHEA:43672]
  1'-[1,2-di-(9Z,12Z-octadecadienoyl)-sn-glycero-3-phospho]-3'-[1-(9Z,12Z-octadecadienoyl)-sn-glycero-3-phospho]-glycerol + (9Z)-octadecenoyl-CoA = 1'-[1,2-di-(9Z,12Z-octadecadienoyl)-sn-glycero-3-phospho]-3'-[1-(9Z,12Z-octadecadienoyl)-2-(9Z-octadecenoyl)-sn-glycero-3-phospho]-glycerol + CoA [RHEA:43676]
  1'-[1,2-di-(9Z,12Z-octadecadienoyl)-sn-glycero-3-phospho]-3'-[1-(9Z,12Z-octadecadienoyl)-sn-glycero-3-phospho]-glycerol + hexadecanoyl-CoA = 1'-[1,2-di-(9Z,12Z-octadecadienoyl)-sn-glycero-3-phospho]-3'-[1-(9Z,12Z-octadecadienoyl)-2-hexadecanoyl-sn-glycero-3-phospho]-glycerol + CoA [RHEA:43680]
Member: carnitine O-octanoyltransferase (EC 2.3.1.137). Genes: crot (A0A8C9X0V2)
  octanoyl-CoA + (R)-carnitine = O-octanoyl-(R)-carnitine + CoA [RHEA:17177]
  4,8-dimethylnonanoyl-CoA + (R)-carnitine = O-4,8-dimethylnonanoyl-(R)-carnitine + CoA [RHEA:44860]
Member: 3-hydroxyacyl-CoA dehydrogenase (EC 1.1.1.35); enoyl-CoA hydratase (EC 4.2.1.17); Delta(3)-Delta(2)-enoyl-CoA isomerase (EC 5.3.3.8). Genes: ehhadh (A0A8D0AB62)
  a (3S)-3-hydroxyacyl-CoA + NAD(+) = a 3-oxoacyl-CoA + NADH + H(+) [RHEA:22432]
  a 4-saturated-(3S)-3-hydroxyacyl-CoA = a (3E)-enoyl-CoA + H2O [RHEA:20724]
  a (3E)-enoyl-CoA = a 4-saturated (2E)-enoyl-CoA [RHEA:45228]
  a (3Z)-enoyl-CoA = a 4-saturated (2E)-enoyl-CoA [RHEA:45900]
  (3S)-hydroxyhexadecanoyl-CoA + NAD(+) = 3-oxohexadecanoyl-CoA + NADH + H(+) [RHEA:31159]
  (3S)-hydroxyhexanoyl-CoA = (2E)-hexenoyl-CoA + H2O [RHEA:30547]
  (3S)-hydroxydecanoyl-CoA = (2E)-decenoyl-CoA + H2O [RHEA:31191]
  (3S)-hydroxydecanoyl-CoA + NAD(+) = 3-oxodecanoyl-CoA + NADH + H(+) [RHEA:31187]
  (3E)-decenoyl-CoA = (2E)-decenoyl-CoA [RHEA:45752]
  (3E)-hexenoyl-CoA = (2E)-hexenoyl-CoA [RHEA:45736]
  (3S)-hydroxyhexadecanoyl-CoA = (2E)-hexadecenoyl-CoA + H2O [RHEA:31163]
  (3Z)-hexenoyl-CoA = (2E)-hexenoyl-CoA [RHEA:45748]
  (3E,5Z)-tetradecadienoyl-CoA = (2E,5Z)-tetradecadienoyl-CoA [RHEA:47464]
  (3E,5Z)-octadienoyl-CoA = (2E,5Z)-octadienoyl-CoA [RHEA:49932]
  (2S,3S)-3-hydroxy-2-methylbutanoyl-CoA = (2E)-2-methylbut-2-enoyl-CoA + H2O [RHEA:31119]
  (3S)-hydroxyhexadecanedioyl-CoA + NAD(+) = 3-oxohexadecanedioyl-CoA + NADH + H(+) [RHEA:40267]
  (2E)-hexadecenedioyl-CoA + H2O = (3S)-hydroxyhexadecanedioyl-CoA [RHEA:40259]
Member. Genes: hadhaa (A0A8C9WX96), hadhab (A0A8D0D4I3)
  (3S)-hydroxyhexadecanoyl-CoA + NAD(+) = 3-oxohexadecanoyl-CoA + NADH + H(+) [RHEA:31159]
  (3S)-hydroxydecanoyl-CoA + NAD(+) = 3-oxodecanoyl-CoA + NADH + H(+) [RHEA:31187]
  (3S)-hydroxyhexadecanoyl-CoA = (2E)-hexadecenoyl-CoA + H2O [RHEA:31163]
Member. Genes: ENSSLUG00000025878.1 (A0A8D0AW11), ENSSLUG00000025875.1 (A0A8D0AXQ0)
  4,8-dimethylnonanoyl-CoA + (R)-carnitine = O-4,8-dimethylnonanoyl-(R)-carnitine + CoA [RHEA:44860]
Member. Genes: ech1 (A0A8C9ZE24)
  (3E,5Z,8Z,11Z,14Z)-eicosapentaenoyl-CoA = (2E,4E,8Z,11Z,14Z)-eicosapentaenoyl-CoA [RHEA:45224]
  (3E,5Z)-octadienoyl-CoA = (2E,4E)-octadienoyl-CoA [RHEA:45244]
Member. Genes: ech1 (A0A8C9ZEU9)
  (3E,5Z)-octadienoyl-CoA = (2E,4E)-octadienoyl-CoA [RHEA:45244]
  (3E,5Z,8Z,11Z,14Z)-eicosapentaenoyl-CoA = (2E,4E,8Z,11Z,14Z)-eicosapentaenoyl-CoA [RHEA:45224]
Other members. Genes: ENSSLUG00000000252.1 (A0A8C9WQL6), LOC116061178 (A0A8C9XSQ6), hsd17b4 (A0A8D0A6E2)
